# D-Amino acid metabolism - Leptopilina boulardi
KEGG pathway lbd00470
Organism: Leptopilina boulardi (Eukaryotes > Animals > Insects > Hymenoptera)
Genes are placed on KEGG's reference pathway by orthology. The organism may not use every step.
Only part of this genome's gene assignments is listed here.
Class: Metabolism > Metabolism of other amino acids

Reactions:
cis-4-Hydroxy-D-proline => 1-Pyrroline-4-hydroxy-2-carboxylate. cis-4-Hydroxy-D-proline + Oxygen <=> 1-Pyrroline-4-hydroxy-2-carboxylate + Hydrogen peroxide (R04221, EC 1.4.3.3). Catalysed by D-amino-acid oxidase: Daao2 (127282076).
D-Ornithine => 5-Amino-2-oxopentanoic acid. D-Ornithine + H2O + Oxygen <=> 5-Amino-2-oxopentanoic acid + Ammonia + Hydrogen peroxide (R02457, EC 1.4.3.3). Catalysed by D-amino-acid oxidase: Daao2.
D-Arginine => 5-Guanidino-2-oxopentanoate. D-Arginine + H2O + Oxygen <=> 5-Guanidino-2-oxopentanoate + Ammonia + Hydrogen peroxide (R02923, EC 1.4.3.3). Catalysed by D-amino-acid oxidase: Daao2.
D-Aspartate => Oxaloacetate. D-Aspartate + H2O + Oxygen <=> Oxaloacetate + Ammonia + Hydrogen peroxide (R00359, EC 1.4.3.1). Catalysed by D-aspartate oxidase: Daao1 (127278295).
D-Glutamine => D-Glutamate. D-Glutamine + H2O <=> D-Glutamate + Ammonia (R01579, EC 3.5.1.2). Catalysed by glutaminase: GLS (127291412).
D-Proline => 1-Pyrroline-2-carboxylate. D-Proline + Oxygen <=> 1-Pyrroline-2-carboxylate + Hydrogen peroxide (R02894, EC 1.4.3.3). Catalysed by D-amino-acid oxidase: Daao2.
